Phosphatidylglycerol biosynthesis in Finegoldia magna ATCC 29328

Class: Phospholipid metabolism. Proteins placed by automatic annotation (unreviewed entries).

Sub-pathway: phosphatidylglycerol from CDP-diacylglycerol
Step 1 of 2: CDP-diacylglycerol--glycerol-3-phosphate 1-phosphatidyltransferase (EC 2.7.8.5). Genes: FMG_0758 (B0S1D6)
  a CDP-1,2-diacyl-sn-glycerol + sn-glycerol 3-phosphate = a 1,2-diacyl-sn-glycero-3-phospho-(1'-sn-glycero-3'-phosphate) + CMP + H(+) [RHEA:12593]
